MapMan bin: Phytohormone action > brassinosteroid > perception and signal transduction > receptor complex > signalling protein kinase (BSK)
Species: Sequoiadendron giganteum
Database: MapMan bin assignment (PLAZA 5.0)
Identifier: 11.3.2.1.4
Parent bin: Phytohormone action > brassinosteroid > perception and signal transduction > receptor complex

Genes assigned to this bin (2):
- SEGI_03235
- SEGI_06612
